UTP and CTP dephosphorylation II

Organism: Camellia sinensis
Source: TeaCyc enzyme list, placed on PMN pathways by enzyme name (computationally predicted pathway/genome database)

Reactions in order:
1. ATP + UTP + L-glutamine + H2O => 2 H+ + ADP + phosphate + CTP + L-glutamate (EC 6.3.4.2; CTPSYN-RXN)
   enzyme: CTP synthetase, encoded by CSS0041214, CSS0023666, CSS0026306, CSS0005935
2. 2 H2O + CTP => 2 H+ + 2 phosphate + CMP (EC 3.6.1.5; RXN-12200)
   no enzyme is linked to this step in the database
3. 2 H2O + UTP => 2 H+ + 2 phosphate + UMP (EC 3.6.1.5; RXN-12199)
   no enzyme is linked to this step in the database

Genes (4): CSS0041214, CSS0023666, CSS0026306, CSS0005935

Identifier: PWY-7177
Synonyms: pyrimidine nucleotides dephosphorylation
Pathway class: UTP and CTP Dephosphorylation
Evidence in the reference record: computational

Summary (from the reference record of this pathway):
The key enzyme of this pathway is apyrase (EC 3.6.1.5, apyrase). Apyrases are active against both di- and triphosphate nucleotides (NDPs and NTPs) and hydrolyze NTPs to nucleotide monophosphates (NMPs) in two distinct successive phosphate-releasing steps, with NDPs as intermediates. They are widely distributed in eukaryotic cells from yeast [PMID 10409709] to mammals [PMID 9556635], but similar enzymes have also been reported in bacteria [PMID 15576788]. They differ from ATPases, which specifically hydrolyze ATP, by hydrolyzing both ATP and ADP (although the relative rates of ATP and ADP hydrolysis differ depending on the species) [PMID 8611638]. Apyrases can be divided into ecto-apyrases, in which the catalytic domain is outside the cell [PMID 7721538], and endo-apyrases, with the catalytic site inside the cell [PMID 8611638]. Ecto-apyrases participate in neurotransmission, blood platelet aggregation, and pressure regulation. Endo-apyrases are involved in protein glycosylation and sugar level control and in regulation of membrane integrity. Apyrases are well studied in lower [PMID 8703025, 10409709, 12686557] and higher eukaryotes [PMID 9364474, 11985621, 15122917, 16752921], and less so in plants [PMID 8579614, 17434987]. They appear to be absent from bacteria and archaea. Apyrases are involved in many functions, and the pathway may be utilized in different capacities depending on specific cases. One case that has been studied involves protein and lipid glycosylation within the Golgi apparatus. NDP-sugars are synthesized in the cytosol and translocated into the Golgi lumen via specific membrane carriers. After transfer of sugar residues to proteins and lipids by galactosyltransferases, the resulting NDPs is likely hydrolyzed by the apyrases to NMPs. In this way, the NDPs, which are highly inhibitory to galactosyltransferases, do not accumulate in the lumen of the Golgi apparatus. The NMPs then exit the Golgi lumen by exchange with new cytosolic NDP-sugars via an anti-porter [PMID 9204706, 10409709].
